Methane metabolism - Clostridium isatidis
KEGG pathway cia00680
Organism: Clostridium isatidis (Prokaryotes > Bacteria > Clostridia > Clostridium)
Genes are placed on KEGG's reference pathway by orthology. The organism may not use every step.
Class: Metabolism > Energy metabolism

Methane is metabolized principally by methanotrophs and methanogens in the global carbon cycle. Methanotrophs consume methane as the only source of carbon, while methanogens produce methane as a metabolic byproduct. Methylotrophs, which are microorganisms that can obtain energy for growth by oxidizing one-carbon compounds, such as methanol and methane, are situated between methanotrophs and methanogens. Methanogens can obtain energy for growth by converting a limited number of substrates to methane under anaerobic conditions. Three types of methanogenic pathways are known: CO2 to methane, methanol to methane, and acetate to methane. Methanogens use 2-mercaptoethanesulfonate (CoM; coenzyme M) as the terminal methyl carrier in methanogenesis and have four enzymes for CoM biosynthesis. Coenzyme B-Coenzyme M heterodisulfide reductase (Hdr), requiring for the final reaction steps of methanogenic pathway, is divided into two types: cytoplasmic HdrABC in most methanogens and membrane-bound HdrED in Methanosarcina species. In methanotrophs and methyltrophs methane is oxidized to form formaldehyde, which is at the diverging point for further oxidation to CO2 for energy source and assimilation for biosynthesis. There are three pathways that convert formaldehyde to C2 or C3 compounds: serine pathway, ribulose monophosphate pathway, and xylulose monophosphate pathway. The first two pathways are found in prokaryotes and the third is found in yeast. As a special case of methylotrophs, various amines can be used as carbon sources in trimethylamine metabolism.

Formaldehyde assimilation, ribulose monophosphate pathway (module M00345, partly present):
1) D-Ribulose 5-phosphate + Formaldehyde => D-arabino-Hex-3-ulose 6-phosphate. Reaction R05338. No gene is listed for this step.
2) D-arabino-Hex-3-ulose 6-phosphate => D-Fructose 6-phosphate. Reaction R05339. No gene is listed for this step.
3) D-Fructose 6-phosphate => D-Fructose 1,6-bisphosphate. ATP + D-Fructose 6-phosphate <=> ADP + D-Fructose 1,6-bisphosphate (R00756, EC 2.7.1.11). Catalysed by 6-phosphofructokinase 1: BEN51_12495; ATP-dependent phosphofructokinase / diphosphate-dependent phosphofructokinase: BEN51_03205, BEN51_06595.
4) D-Fructose 1,6-bisphosphate <=> D-Glyceraldehyde 3-phosphate. D-Fructose 1,6-bisphosphate <=> Glycerone phosphate + D-Glyceraldehyde 3-phosphate (R01068, EC 4.1.2.13). Catalysed by fructose-bisphosphate aldolase, class II: BEN51_08395.

Further reactions:
* Glycine => L-Serine. 5,10-Methylenetetrahydrofolate + Glycine + H2O <=> Tetrahydrofolate + L-Serine (R00945, EC 2.1.2.1). Catalysed by glycine hydroxymethyltransferase: BEN51_03520.
* 2-Phospho-D-glycerate <=> Phosphoenolpyruvate. 2-Phospho-D-glycerate <=> Phosphoenolpyruvate + H2O (R00658, EC 4.2.1.11). Catalysed by enolase 1/2/3: BEN51_07835.
* Acetate <=> Acetyl phosphate. ATP + Acetate <=> ADP + Acetyl phosphate (R00315, EC 2.7.2.1). Catalysed by acetate kinase: BEN51_04330, BEN51_05545.
* Acetyl phosphate <=> Acetyl-CoA. Acetyl-CoA + Orthophosphate <=> CoA + Acetyl phosphate (R00230, EC 2.3.1.8). Catalysed by phosphate acetyltransferase: BEN51_05550.
* (2R)-O-Phospho-3-sulfolactate => (2R)-3-Sulfolactate. (2R)-O-Phospho-3-sulfolactate + H2O <=> (2R)-3-Sulfolactate + Orthophosphate (R05789, EC 3.1.3.71). Catalysed by 2-phosphosulfolactate phosphatase: BEN51_00345.
* D-Fructose 1,6-bisphosphate => D-Fructose 6-phosphate. D-Fructose 1,6-bisphosphate + H2O <=> D-Fructose 6-phosphate + Orthophosphate (R00762, EC 3.1.3.11). Catalysed by fructose-1,6-bisphosphatase III: BEN51_10895.
* 3-Phospho-D-glycerate => 3-Phosphonooxypyruvate. 3-Phospho-D-glycerate + NAD+ <=> 3-Phosphonooxypyruvate + NADH + H+ (R01513, EC 1.1.1.95). Catalysed by D-3-phosphoglycerate dehydrogenase / 2-oxoglutarate reductase: BEN51_13045.
* L-Serine => 5,10-Methylenetetrahydromethanopterin. L-Serine + 5,6,7,8-Tetrahydromethanopterin <=> 5,10-Methylenetetrahydromethanopterin + Glycine + H2O (R09099, EC 2.1.2.1). Catalysed by glycine hydroxymethyltransferase: BEN51_03520.
* 2-Phospho-D-glycerate <=> 3-Phospho-D-glycerate (R01518, EC 5.4.2.12). Catalysed by 2,3-bisphosphoglycerate-independent phosphoglycerate mutase: BEN51_07870.

Compounds on the reference map, across all species:
CO2; Pyruvate; Acetyl-CoA; Acetate; Oxaloacetate; Glycine; Glyoxylate; Formate; L-Serine; Formaldehyde; Phosphoenolpyruvate; L-Tyrosine; D-Fructose 6-phosphate; Tetrahydrofolate; Glycerone phosphate; D-Glyceraldehyde 3-phosphate; Methanol; 5,10-Methylenetetrahydrofolate; (S)-Malate; Hydroxypyruvate; Glycerone; 3-Phospho-D-glycerate; D-Ribulose 5-phosphate; Methylamine; Acetyl phosphate; D-Xylulose 5-phosphate; CO; D-Glycerate; 2-Oxoadipate; D-Fructose 1,6-bisphosphate; Tyramine; Dimethylamine; Trimethylamine; Sulfoacetaldehyde; 2-Phospho-D-glycerate; Methanofuran; Coenzyme F420; Formylmethanofuran; O-Phospho-L-serine; S-Formylglutathione; N-Methyl-L-glutamate; Reduced coenzyme F420; Trimethylamine N-oxide; 5,6,7,8-Tetrahydromethanopterin; 5-Formyl-5,6,7,8-tetrahydromethanopterin; Methane; 3-Phosphonooxypyruvate; Coenzyme M; 2-(Methylthio)ethanesulfonate; 5,10-Methenyltetrahydromethanopterin; L-Malyl-CoA; 5,10-Methylenetetrahydromethanopterin; 5-Methyl-5,6,7,8-tetrahydromethanopterin; Coenzyme B; 5-Amino-6-(1-D-ribitylamino)uracil; Coenzyme M 7-mercaptoheptanoylthreonine-phosphate heterodisulfide; 3-Sulfopyruvate; D-arabino-Hex-3-ulose 6-phosphate; (2R)-O-Phospho-3-sulfolactate; (2R)-3-Sulfolactate; S-(Hydroxymethyl)glutathione; (R)-(Homo)2-citrate; 2-Oxopimelate; 2-Oxosuberate; 7-Oxoheptanoic acid; 7-Mercaptoheptanoic acid; 7-Mercaptoheptanoylthreonine; (-)-threo-Iso(homo)2-citrate; (R)-(Homo)3-citrate; (-)-threo-Iso(homo)3-citrate; 5-Methyl-H4SPT; Tetrahydrosarcinapterin; Coenzyme F420-3; Coenzyme F420-1; Coenzyme F420-0; 7,8-Didemethyl-8-hydroxy-5-deazariboflavin; (2S)-Lactyl-2-diphospho-5'-guanosine; (2S)-2-Phospholactate; cis-(Homo)2-aconitate; cis-(Homo)3-aconitate; gamma-Glutamyltyramine; (5-Formylfuran-3-yl)methyl phosphate; [5-(Aminomethyl)furan-3-yl]methyl phosphate; [5-(Aminomethyl)furan-3-yl]methyl diphosphate; (4-{4-[2-(gamma-L-Glutamylamino)ethyl]phenoxymethyl}furan-2-yl)methanamine; 5-Amino-5-(4-hydroxybenzyl)-6-(D-ribitylimino)-5,6-dihydrouracil; Dehydro coenzyme F420-0; Enolpyruvoyl-2-diphospho-5'-guanosine

Related pathways:
* Glycolysis / Gluconeogenesis; Pentose phosphate pathway; Glycine, serine and threonine metabolism; Lysine biosynthesis; Glyoxylate and dicarboxylate metabolism; Other carbon fixation pathways; Riboflavin metabolism; Folate biosynthesis; Nitrogen metabolism; Sulfur metabolism
